Type IVB secretion/DNA transfer system in Rhodopseudomonas palustris CGA009

Genome GCF_000195775.2 (Alphaproteobacteria); 1 of 7 orthologous groups present.

- DotG, Type IVB secretion/DNA transfer system protein DotG/IcmE, contains pentapeptide repeats (COG1357): TX73_RS03980 (WP_234931789.1, 463 aa)
Not found in this genome: DotC (COG6034), DotD (COG6035), DotE (COG6036), DotF (COG6037), DotH (COG6038), DotN (COG6039)
